Organism: Microbispora catharanthi. Proteins placed by automatic annotation (unreviewed entries).

Member: molybdopterin molybdotransferase (EC 2.10.1.1). Genes: FH610_024790 (A0A5N6BNS6)
  adenylyl-molybdopterin + molybdate = Mo-molybdopterin + AMP + H(+) [RHEA:35047]
Member: GTP 3',8-cyclase (EC 4.1.99.22). Genes: moaA (FH610_004990, A0A5N6C3A4)
  GTP + AH2 + S-adenosyl-L-methionine = (8S)-3',8-cyclo-7,8-dihydroguanosine 5'-triphosphate + 5'-deoxyadenosine + L-methionine + A + H(+) [RHEA:49576]
Member: cyclic pyranopterin monophosphate synthase (EC 4.6.1.17). Genes: moaC (FH610_024795, A0A5N6BPP7)
  (8S)-3',8-cyclo-7,8-dihydroguanosine 5'-triphosphate = cyclic pyranopterin phosphate + diphosphate [RHEA:49580]
Other members. Genes: FH610_024800 (A0A5N6BNT5)

Pathway: molybdopterin biosynthesis (cofactor biosynthesis) in Microbispora catharanthi.
